# Cell cycle organisation > mitosis and meiosis > meiotic recombination > meiotic initiation > regulatory protein (DYAD/SWI1)

Organism: Pisum sativum
Source: MapMan bin assignment (PLAZA 5.0)

Genes assigned to this bin (2):
- Psat4g186400
- Psat5g056440

Identifier: 13.3.5.1.2
Parent bin: Cell cycle organisation > mitosis and meiosis > meiotic recombination > meiotic initiation
